Pathway: Base excision repair - Aeromicrobium senzhongii
KEGG pathway asez03410
Organism: Aeromicrobium senzhongii (Prokaryotes > Bacteria > Actinomycetota > Aeromicrobium)
Projected from a reference pathway through KEGG orthologs, so not all of it need apply to this organism.
Class: Genetic Information Processing > Replication and repair

[Genes]
  nth (H9L21_00470): endonuclease III [K10773; EC 3.2.2.-, 4.2.99.18]
  H9L21_13240: uracil-DNA glycosylase [K03648; EC 3.2.2.27]
  H9L21_01790: A/G-specific adenine glycosylase [K03575; EC 3.2.2.31]
  H9L21_09850: DNA-3-methyladenine glycosylase [K03652; EC 3.2.2.21]
  H9L21_01260: Fpg/Nei family DNA glycosylase [K10563; EC 3.2.2.23, 4.2.99.18]
  mutM (H9L21_05310): bifunctional DNA-formamidopyrimidine glycosylase/DNA-(apurinic or apyrimidinic site) lyase [K10563; EC 3.2.2.23, 4.2.99.18]
  H9L21_03575: Fpg/Nei family DNA glycosylase [K05522; EC 3.2.2.-, 4.2.99.18]
  H9L21_12035: Fpg/Nei family DNA glycosylase [K05522; EC 3.2.2.-, 4.2.99.18]
  H9L21_05200: DNA-3-methyladenine glycosylase 2 family protein [K13529; EC 3.2.2.21]
  H9L21_13585: DNA-3-methyladenine glycosylase I [K01246; EC 3.2.2.20]
  H9L21_03460: mismatch-specific DNA-glycosylase [K03649; EC 3.2.2.28]
  xth (H9L21_01565): exodeoxyribonuclease III [K01142; EC 3.1.11.2]
  xth (H9L21_06415): exodeoxyribonuclease III [K01142; EC 3.1.11.2]
  polA (H9L21_09135): DNA polymerase I [K02335; EC 2.7.7.7]
  ligA (H9L21_10060): NAD-dependent DNA ligase LigA [K01972; EC 6.5.1.2]
